Tricarboxylic acid cycle in Arthrobotrys flagrans

Class: Carbohydrate metabolism. Proteins placed by automatic annotation (unreviewed entries).

Sub-pathway: succinate from succinyl-CoA (ligase route)
Step 1 of 1: succinate--CoA ligase (ADP-forming) (EC 6.2.1.5). Genes: DFL_003584 (A0A437A294), DFL_002252 (A0A437A9Z2)
  succinate + ATP + CoA = succinyl-CoA + ADP + phosphate [RHEA:17661]

Sub-pathway: fumarate from succinate (eukaryal route)
Step 1 of 1: succinate dehydrogenase (EC 1.3.5.1). Genes: DFL_008871 (A0A436ZQ30), DFL_007150 (A0A436ZVE8)
  a quinone + succinate = fumarate + a quinol [RHEA:40523]
